# Ribosome biogenesis in eukaryotes - Streptomyces pactum
KEGG pathway spac03008
Organism: Streptomyces pactum (Prokaryotes > Bacteria > Actinomycetota > Streptomyces)
The steps and any description are KEGG's general ones. This genome's genes are matched to them by orthology.
Class: Genetic Information Processing > Translation

[Genes]
- B1H29_10705: ribonuclease III [K03685; EC 3.1.26.3]
- B1H29_23480: oligoribonuclease [K13288; EC 3.1.-.-]
